One subsystem of EMBL GEMs Komagataeibacter hansenii ATCC 23769, a genome-scale metabolic model of Komagataeibacter hansenii ATCC 23769: 112 reactions and 41 genes.
The model file names no subsystems; reactions are grouped by the subsystem or pathway that their identifiers have in BiGG, VMH, KEGG or MetaCyc, so a group may be only a fragment of its pathway.

reaction | equation | compartment | EC | gene rule | PMID
3-oxoacyl-[acyl-carrier-protein] reductase (n-C4:0) | Acetoacetyl-ACP + H+ + NADPH <-> (3R)-3-Hydroxyacyl-[acyl-carrier protein] + NADP+ | cytosol | 1.1.1.100 | WP_003616505.1 or fabG [WP_003618465_1] or WP_003621413.1 or WP_003621538.1 or WP_040511756.1 | -
3-hydroxyacyl-[acyl-carrier-protein] dehydratase (n-C4:0) | (3R)-3-Hydroxyacyl-[acyl-carrier protein] -> But-2-enoyl-[acyl-carrier protein] + H2O | cytosol | 4.2.1.58 | fabZ [WP_040510475_1] | -
Enoyl-[acyl-carrier-protein] reductase (NADH) (n-C4:0) | But-2-enoyl-[acyl-carrier protein] + H+ + NADH -> Butyryl-ACP (n-C4:0ACP) + NAD+ | cytosol | 2.3.1.- | WP_003621306.1 or WP_040511991.1 | -
3-oxoacyl-[acyl-carrier-protein] synthase (n-C6:0) | Butyryl-ACP (n-C4:0ACP) + H+ + Malonyl-[acyl-carrier protein] -> 3-Oxohexanoyl-[acyl-carrier protein] + Acyl carrier protein + CO2 | cytosol | 2.3.1.86 | WP_003618478.1 | -
3-oxoacyl-[acyl-carrier-protein] reductase (n-C6:0) | 3-Oxohexanoyl-[acyl-carrier protein] + H+ + NADPH <-> (R)-3-Hydroxyhexanoyl-[acyl-carrier protein] + NADP+ | cytosol | 2.3.1.86 | WP_003616505.1 or fabG [WP_003618465_1] or WP_003621413.1 or WP_003621538.1 or WP_040511756.1 | -
3-hydroxyacyl-[acyl-carrier-protein] dehydratase (n-C6:0) | (R)-3-Hydroxyhexanoyl-[acyl-carrier protein] -> H2O + Trans-Hex-2-enoyl-[acyl-carrier protein] | cytosol | 4.2.1.59 | fabZ [WP_040510475_1] | -
Enoyl-[acyl-carrier-protein] reductase (NADH) (n-C6:0) | H+ + NADH + Trans-Hex-2-enoyl-[acyl-carrier protein] -> Hexanoyl-ACP (n-C6:0ACP) + NAD+ | cytosol | 2.3.1.- | WP_003621306.1 or WP_040511991.1 | -
3-oxoacyl-[acyl-carrier-protein] synthase (n-C8:0) | H+ + Hexanoyl-ACP (n-C6:0ACP) + Malonyl-[acyl-carrier protein] -> 3-Oxooctanoyl-[acyl-carrier protein] + Acyl carrier protein + CO2 | cytosol | 2.3.1.86 | WP_003618478.1 | -
3-oxoacyl-[acyl-carrier-protein] reductase (n-C8:0) | 3-Oxooctanoyl-[acyl-carrier protein] + H+ + NADPH <-> (R)-3-Hydroxyoctanoyl-[acyl-carrier protein] + NADP+ | cytosol | 2.3.1.86 | WP_003616505.1 or fabG [WP_003618465_1] or WP_003621413.1 or WP_003621538.1 or WP_040511756.1 | -
3-hydroxyacyl-[acyl-carrier-protein] dehydratase (n-C8:0) | (R)-3-Hydroxyoctanoyl-[acyl-carrier protein] -> H2O + Trans-Oct-2-enoyl-[acyl-carrier protein] | cytosol | 4.2.1.59 | fabZ [WP_040510475_1] | -
Enoyl-[acyl-carrier-protein] reductase (NADH) (n-C8:0) | H+ + NADH + Trans-Oct-2-enoyl-[acyl-carrier protein] -> NAD+ + Octanoyl-ACP (n-C8:0ACP) | cytosol | 2.3.1.- | WP_003621306.1 or WP_040511991.1 | -
3-oxoacyl-[acyl-carrier-protein] synthase (n-C10:0) | H+ + Malonyl-[acyl-carrier protein] + Octanoyl-ACP (n-C8:0ACP) -> 3-Oxodecanoyl-[acyl-carrier protein] + Acyl carrier protein + CO2 | cytosol | 2.3.1.86 | WP_003618478.1 | -
3-oxoacyl-[acyl-carrier-protein] reductase (n-C10:0) | 3-Oxodecanoyl-[acyl-carrier protein] + H+ + NADPH <-> (R)-3-Hydroxydecanoyl-[acyl-carrier protein] + NADP+ | cytosol | 2.3.1.86 | WP_003616505.1 or fabG [WP_003618465_1] or WP_003621413.1 or WP_003621538.1 or WP_040511756.1 | -
3-hydroxyacyl-[acyl-carrier-protein] dehydratase (n-C10:0) | (R)-3-Hydroxydecanoyl-[acyl-carrier protein] -> H2O + Trans-Dec-2-enoyl-[acyl-carrier protein] | cytosol | 4.2.1.59 | fabZ [WP_040510475_1] | -
Enoyl-[acyl-carrier-protein] reductase (NADH) (n-C10:0) | H+ + NADH + Trans-Dec-2-enoyl-[acyl-carrier protein] -> Decanoyl-ACP (n-C10:0ACP) + NAD+ | cytosol | 2.3.1.- | WP_003621306.1 or WP_040511991.1 | -
3-oxoacyl-[acyl-carrier-protein] synthase (n-C12:0) | Decanoyl-ACP (n-C10:0ACP) + H+ + Malonyl-[acyl-carrier protein] -> 3-Oxododecanoyl-[acyl-carrier protein] + Acyl carrier protein + CO2 | cytosol | 2.3.1.86 | WP_003618478.1 | -
3-oxoacyl-[acyl-carrier-protein] reductase (n-C12:0) | 3-Oxododecanoyl-[acyl-carrier protein] + H+ + NADPH <-> (R)-3-Hydroxydodecanoyl-[acyl-carrier protein] + NADP+ | cytosol | 2.3.1.86 | WP_003616505.1 or fabG [WP_003618465_1] or WP_003621413.1 or WP_003621538.1 or WP_040511756.1 | -
3-hydroxyacyl-[acyl-carrier-protein] dehydratase (n-C12:0) | (R)-3-Hydroxydodecanoyl-[acyl-carrier protein] -> H2O + Trans-Dodec-2-enoyl-[acyl-carrier protein] | cytosol | 4.2.1.59 | fabZ [WP_040510475_1] | -
Enoyl-[acyl-carrier-protein] reductase (NADH) (n-C12:0) | H+ + NADH + Trans-Dodec-2-enoyl-[acyl-carrier protein] -> Dodecanoyl-ACP (n-C12:0ACP) + NAD+ | cytosol | 2.3.1.- | WP_003621306.1 or WP_040511991.1 | -
3-oxoacyl-[acyl-carrier-protein] synthase (n-C14:0) | Dodecanoyl-ACP (n-C12:0ACP) + H+ + Malonyl-[acyl-carrier protein] -> 3-Oxotetradecanoyl-[acyl-carrier protein] + Acyl carrier protein + CO2 | cytosol | 2.3.1.86 | WP_003618478.1 | -
3-oxoacyl-[acyl-carrier-protein] reductase (n-C14:0) | 3-Oxotetradecanoyl-[acyl-carrier protein] + H+ + NADPH <-> (R)-3-Hydroxytetradecanoyl-[acyl-carrier protein] + NADP+ | cytosol | 2.3.1.86 | WP_003616505.1 or fabG [WP_003618465_1] or WP_003621413.1 or WP_003621538.1 or WP_040511756.1 | -
3-hydroxyacyl-[acyl-carrier-protein] dehydratase (n-C14:0) | (R)-3-Hydroxytetradecanoyl-[acyl-carrier protein] -> H2O + Trans-Tetradec-2-enoyl-[acyl-carrier protein] | cytosol | 4.2.1.59 | fabZ [WP_040510475_1] | -
Enoyl-[acyl-carrier-protein] reductase (NADH) (n-C14:0) | H+ + NADH + Trans-Tetradec-2-enoyl-[acyl-carrier protein] -> Myristoyl-ACP (n-C14:0ACP) + NAD+ | cytosol | 2.3.1.- | WP_003621306.1 or WP_040511991.1 | -
3-oxoacyl-[acyl-carrier-protein] synthase (n-C16:0) | H+ + Malonyl-[acyl-carrier protein] + Myristoyl-ACP (n-C14:0ACP) -> 3-Oxohexadecanoyl-[acyl-carrier protein] + Acyl carrier protein + CO2 | cytosol | 2.3.1.86 | WP_003618478.1 | -
3-oxoacyl-[acyl-carrier-protein] reductase (n-C16:0) | 3-Oxohexadecanoyl-[acyl-carrier protein] + H+ + NADPH <-> R-3-hydroxypalmitoyl-[acyl-carrier protein] + NADP+ | cytosol | 2.3.1.86 | WP_003616505.1 or fabG [WP_003618465_1] or WP_003621413.1 or WP_003621538.1 or WP_040511756.1 | -
3-hydroxyacyl-[acyl-carrier-protein] dehydratase (n-C16:0) | R-3-hydroxypalmitoyl-[acyl-carrier protein] -> H2O + Trans-Hexadec-2-enoyl-[acyl-carrier protein] | cytosol | 4.2.1.59 | fabZ [WP_040510475_1] | -
Enoyl-[acyl-carrier-protein] reductase (NADH) (n-C16:0) | H+ + NADH + Trans-Hexadec-2-enoyl-[acyl-carrier protein] -> NAD+ + Palmitoyl-ACP (n-C16:0ACP) | cytosol | 1.3.1.9 | WP_003621306.1 or WP_040511991.1 | -
3-oxoacyl-[acyl-carrier-protein] synthase (n-C18:0) | H+ + Malonyl-[acyl-carrier protein] + Palmitoyl-ACP (n-C16:0ACP) -> 3-Oxooctadecanoyl-[acyl-carrier protein] + Acyl carrier protein + CO2 | cytosol | 2.3.1.41 | WP_003618478.1 | -
3-oxoacyl-[acyl-carrier-protein] reductase (n-C18:0) | 3-Oxooctadecanoyl-[acyl-carrier protein] + H+ + NADPH <-> (R)-3-Hydroxyoctadecanoyl-[acyl-carrier protein] + NADP+ | cytosol | 1.1.1.100 | WP_003616505.1 or fabG [WP_003618465_1] or WP_003621413.1 or WP_003621538.1 or WP_040511756.1 | -
3-hydroxyacyl-[acyl-carrier-protein] dehydratase (n-C18:0) | (R)-3-Hydroxyoctadecanoyl-[acyl-carrier protein] -> H2O + Trans-octadec-2-enoyl-[acyl-carrier protein] | cytosol | 4.2.1.61 | fabZ [WP_040510475_1] | -
Enoyl-[acyl-carrier-protein] reductase (NADH) (n-C18:0) | H+ + NADH + Trans-octadec-2-enoyl-[acyl-carrier protein] -> NAD+ + Octadecanoyl-ACP (n-C18:0ACP) | cytosol | 1.3.1.9 | WP_003621306.1 or WP_040511991.1 | -
Enoyl-[acyl-carrier-protein] reductase (NADPH) (n-C18:0) | H+ + NADPH + Trans-octadec-2-enoyl-[acyl-carrier protein] -> NADP+ + Octadecanoyl-ACP (n-C18:0ACP) | cytosol | 1.3.1.10 | WP_040511991.1 | -
Acyl-[acyl-carrier-protein] synthetase (n-C14:0) | Acyl carrier protein + ATP + Tetradecanoate (n-C14:0) -> AMP + Myristoyl-ACP (n-C14:0ACP) + Diphosphate | cytosol | 6.2.1.20 | - | -
Acyl-[acyl-carrier-protein] synthetase  (n-C16:0) | Acyl carrier protein + ATP + Hexadecanoate (n-C16:0) -> AMP + Palmitoyl-ACP (n-C16:0ACP) + Diphosphate | cytosol | 6.2.1.20 | - | -
Acyl-[acyl-carrier-protein] synthetase  (n-C16:1) | Acyl carrier protein + ATP + Hexadecenoate (n-C16:1) -> AMP + Cis-hexadec-9-enoyl-[acyl-carrier protein] (n-C16:1) + Diphosphate | cytosol | - | - | -
3-oxoacyl-[acyl-carrier-protein] synthase (n-C18:1) | H+ + Cis-hexadec-9-enoyl-[acyl-carrier protein] (n-C16:1) + Malonyl-[acyl-carrier protein] -> 3-oxo-cis-vacc-11-enoyl-[acyl-carrier protein] + Acyl carrier protein + CO2 | cytosol | 2.3.1.179 | WP_003618478.1 | -
3-oxoacyl-[acyl-carrier-protein] reductase (n-C18:1) | 3-oxo-cis-vacc-11-enoyl-[acyl-carrier protein] + H+ + NADPH -> (R)-3-hydroxy-cis-vacc-11-enoyl-[acyl-carrier protein] + NADP+ | cytosol | 1.1.1.100 | WP_003616505.1 or fabG [WP_003618465_1] or WP_003621413.1 or WP_003621538.1 or WP_040511756.1 | -
3-hydroxyacyl-[acyl-carrier-protein] dehydratase (n-C18:1) | (R)-3-hydroxy-cis-vacc-11-enoyl-[acyl-carrier protein] -> H2O + Trans-3-cis-11-vacceoyl-[acyl-carrier protein] | cytosol | 4.2.1.61 | fabZ [WP_040510475_1] | -
Enoyl-[acyl-carrier-protein] reductase (NADH) (n-C18:1) | H+ + NADH + Trans-3-cis-11-vacceoyl-[acyl-carrier protein] -> NAD+ + Cis-octadec-11-enoyl-[acyl-carrier protein] (n-C18:1) | cytosol | 1.3.1.9 | WP_003621306.1 or WP_040511991.1 | -
Enoyl-[acyl-carrier-protein] reductase (NADPH) (n-C18:1) | H+ + NADPH + Trans-3-cis-11-vacceoyl-[acyl-carrier protein] -> NADP+ + Cis-octadec-11-enoyl-[acyl-carrier protein] (n-C18:1) | cytosol | 1.3.1.10 | WP_040511991.1 | -
Enoyl-[acyl-carrier-protein] reductase (NADPH) (n-C16:0) | H+ + NADPH + Trans-Hexadec-2-enoyl-[acyl-carrier protein] -> NADP+ + Palmitoyl-ACP (n-C16:0ACP) | cytosol | 1.3.1.10 | WP_040511991.1 | -
Enoyl-[acyl-carrier-protein] reductase (NADPH) (n-C14:0) | H+ + NADPH + Trans-Tetradec-2-enoyl-[acyl-carrier protein] -> Myristoyl-ACP (n-C14:0ACP) + NADP+ | cytosol | 2.3.1.86 | WP_040511991.1 | -
Enoyl-[acyl-carrier-protein] reductase (NADPH) (n-C12:0) | H+ + NADPH + Trans-Dodec-2-enoyl-[acyl-carrier protein] -> Dodecanoyl-ACP (n-C12:0ACP) + NADP+ | cytosol | 2.3.1.86 | WP_040511991.1 | -
Enoyl-[acyl-carrier-protein] reductase (NADPH) (n-C10:0) | H+ + NADPH + Trans-Dec-2-enoyl-[acyl-carrier protein] -> Decanoyl-ACP (n-C10:0ACP) + NADP+ | cytosol | 2.3.1.86 | WP_040511991.1 | -
Trans-2-decenoyl-ACP isomerase | Trans-Dec-2-enoyl-[acyl-carrier protein] <-> Cis-dec-3-enoyl-[acyl-carrier protein] (n-C10:1) | cytosol | - | fabZ [WP_040510475_1] | -
3-oxoacyl-[acyl-carrier-protein] synthase (n-C12:1) | Cis-dec-3-enoyl-[acyl-carrier protein] (n-C10:1) + H+ + Malonyl-[acyl-carrier protein] -> 3-oxo-cis-dodec-5-enoyl-[acyl-carrier protein] + Acyl carrier protein + CO2 | cytosol | 2.3.1.41 | WP_003618478.1 | -
3-oxoacyl-[acyl-carrier-protein] reductase (n-C12:1) | 3-oxo-cis-dodec-5-enoyl-[acyl-carrier protein] + H+ + NADPH -> (R)-3-hydroxy-cis-dodec-5-enoyl-[acyl-carrier protein] + NADP+ | cytosol | 1.1.1.100 | WP_003616505.1 or fabG [WP_003618465_1] or WP_003621413.1 or WP_003621538.1 or WP_040511756.1 | -
3-hydroxyacyl-[acyl-carrier-protein] dehydratase (n-C12:1) | (R)-3-hydroxy-cis-dodec-5-enoyl-[acyl-carrier protein] -> H2O + Trans-3-cis-5-dodecenoyl-[acyl-carrier protein] | cytosol | 4.2.1.61 | fabZ [WP_040510475_1] | -
Enoyl-[acyl-carrier-protein] reductase (NADH) (n-C12:1) | H+ + NADH + Trans-3-cis-5-dodecenoyl-[acyl-carrier protein] -> Cis-dodec-5-enoyl-[acyl-carrier protein] (n-C12:1) + NAD+ | cytosol | 1.3.1.9 | WP_003621306.1 or WP_040511991.1 | -
3-oxoacyl-[acyl-carrier-protein] synthase (n-C14:1) | Cis-dodec-5-enoyl-[acyl-carrier protein] (n-C12:1) + H+ + Malonyl-[acyl-carrier protein] -> 3-oxo-cis-myristol-7-eoyl-[acyl-carrier protein] + Acyl carrier protein + CO2 | cytosol | 2.3.1.41 | WP_003618478.1 | -
3-oxoacyl-[acyl-carrier-protein] reductase (n-C14:1) | 3-oxo-cis-myristol-7-eoyl-[acyl-carrier protein] + H+ + NADPH -> (R)-3-hydroxy-cis-myristol-7-eoyl-[acyl-carrier protein] + NADP+ | cytosol | 1.1.1.100 | WP_003616505.1 or fabG [WP_003618465_1] or WP_003621413.1 or WP_003621538.1 or WP_040511756.1 | -
3-hydroxyacyl-[acyl-carrier-protein] dehydratase (n-C14:1) | (R)-3-hydroxy-cis-myristol-7-eoyl-[acyl-carrier protein] -> H2O + Trans-3-cis-7-myristoleoyl-[acyl-carrier protein] | cytosol | 4.2.1.61 | fabZ [WP_040510475_1] | -
Enoyl-[acyl-carrier-protein] reductase (NADH) (n-C14:1) | H+ + NADH + Trans-3-cis-7-myristoleoyl-[acyl-carrier protein] -> NAD+ + Cis-tetradec-7-enoyl-[acyl-carrier protein] (n-C14:1) | cytosol | 1.3.1.9 | WP_003621306.1 or WP_040511991.1 | -
3-oxoacyl-[acyl-carrier-protein] synthase (n-C16:1) | H+ + Malonyl-[acyl-carrier protein] + Cis-tetradec-7-enoyl-[acyl-carrier protein] (n-C14:1) -> 3-oxo-cis-palm-9-eoyl-[acyl-carrier protein] + Acyl carrier protein + CO2 | cytosol | 2.3.1.41 | WP_003618478.1 | -
3-oxoacyl-[acyl-carrier-protein] reductase (n-C16:1) | 3-oxo-cis-palm-9-eoyl-[acyl-carrier protein] + H+ + NADPH -> (R)-3-hydroxy-cis-palm-9-eoyl-[acyl-carrier protein] + NADP+ | cytosol | 1.1.1.100 | WP_003616505.1 or fabG [WP_003618465_1] or WP_003621413.1 or WP_003621538.1 or WP_040511756.1 | -
3-hydroxyacyl-[acyl-carrier-protein] dehydratase (n-C16:1) | (R)-3-hydroxy-cis-palm-9-eoyl-[acyl-carrier protein] -> H2O + Trans-3-cis-9-palmitoleoyl-[acyl-carrier protein] | cytosol | 4.2.1.61 | fabZ [WP_040510475_1] | -
Enoyl-[acyl-carrier-protein] reductase (NADH) (n-C16:1) | H+ + NADH + Trans-3-cis-9-palmitoleoyl-[acyl-carrier protein] -> Cis-hexadec-9-enoyl-[acyl-carrier protein] (n-C16:1) + NAD+ | cytosol | 1.3.1.9 | WP_003621306.1 or WP_040511991.1 | -
Enoyl-[acyl-carrier-protein] reductase (NADPH) (n-C16:1) | H+ + NADPH + Trans-3-cis-9-palmitoleoyl-[acyl-carrier protein] -> Cis-hexadec-9-enoyl-[acyl-carrier protein] (n-C16:1) + NADP+ | cytosol | 1.3.1.10 | WP_040511991.1 | -
Enoyl-[acyl-carrier-protein] reductase (NADPH) (n-C14:1) | H+ + NADPH + Trans-3-cis-7-myristoleoyl-[acyl-carrier protein] -> NADP+ + Cis-tetradec-7-enoyl-[acyl-carrier protein] (n-C14:1) | cytosol | 1.3.1.10 | WP_040511991.1 | -
Enoyl-[acyl-carrier-protein] reductase (NADPH) (n-C12:1) | H+ + NADPH + Trans-3-cis-5-dodecenoyl-[acyl-carrier protein] -> Cis-dodec-5-enoyl-[acyl-carrier protein] (n-C12:1) + NADP+ | cytosol | 1.3.1.10 | WP_040511991.1 | -
Fatty-acyl-ACP hydrolase | H2O + Octanoyl-ACP (n-C8:0ACP) -> Acyl carrier protein + H+ + Octanoate (n-C8:0) | cytosol | 3.1.2.21 | - | -
Enoyl-[acyl-carrier-protein] reductase (NADPH) (n-C8:0) | H+ + NADPH + Trans-Oct-2-enoyl-[acyl-carrier protein] -> NADP+ + Octanoyl-ACP (n-C8:0ACP) | cytosol | 2.3.1.86 | WP_040511991.1 | -
Enoyl-[acyl-carrier-protein] reductase (NADPH) (n-C6:0) | H+ + NADPH + Trans-Hex-2-enoyl-[acyl-carrier protein] -> Hexanoyl-ACP (n-C6:0ACP) + NADP+ | cytosol | 2.3.1.86 | WP_040511991.1 | -
Enoyl-[acyl-carrier-protein] reductase (NADPH) (n-C4:0) | But-2-enoyl-[acyl-carrier protein] + H+ + NADPH -> Butyryl-ACP (n-C4:0ACP) + NADP+ | cytosol | 2.3.1.86 | WP_040511991.1 | -
D-alanine-D-alanine ligase (reversible) | 2 D-Alanine + ATP <-> ADP + D-Alanyl-D-alanine + H+ + Phosphate | cytosol | 6.3.2.4 | WP_003620576.1 | -
UDP-N-acetylmuramoyl-L-alanyl-D-glutamyl-meso-2,6-diaminopimeloyl-D-alanyl-D-alanine synthetase | D-Alanyl-D-alanine + ATP + UDP-N-acetylmuramoyl-L-alanyl-D-gamma-glutamyl-meso-2,6-diaminopimelate -> ADP + H+ + Phosphate + UDP-N-acetylmuramoyl-L-alanyl-D-glutamyl-meso-2,6-diaminopimeloyl-D-alanyl-D-alanine | cytosol | 6.3.2.10 | WP_003620562.1 | -
Phospho-N-acetylmuramoyl-pentapeptide-transferase (meso-2,6-diaminopimelate) | Undecaprenyl phosphate + UDP-N-acetylmuramoyl-L-alanyl-D-glutamyl-meso-2,6-diaminopimeloyl-D-alanyl-D-alanine -> Undecaprenyl-diphospho-N-acetylmuramoyl-L-alanyl-D-glutamyl-meso-2,6-diaminopimeloyl-D-alanyl-D-alanine + UMP | cytosol | 2.7.8.13 | mraY [WP_003620564_1] | -
UDP-N-acetylglucosamine-N-acetylmuramyl-(pentapeptide)pyrophosphoryl-undecaprenol N-acetylglucosamine transferase | UDP-N-acetyl-D-glucosamine + Undecaprenyl-diphospho-N-acetylmuramoyl-L-alanyl-D-glutamyl-meso-2,6-diaminopimeloyl-D-alanyl-D-alanine -> H+ + Undecaprenyl-diphospho-N-acetylmuramoyl-(N-acetylglucosamine)-L-ala-D-glu-meso-2,6-diaminopimeloyl-D-ala-D-ala + UDP | cytosol | 2.4.1.227 | murG [WP_003620571_1] | -
Ethanolamine ammonia-lyase | Ethanolamine -> Acetaldehyde + Ammonium | cytosol | 4.3.1.7 | IFJ82_RS10640 [WP_003619280_1] and WP_003619281.1 | -
Fatty-acid-CoA thioesterase (tetradecanoate) | H2O + Tetradecanoyl-CoA (n-C14:0CoA) -> CoA + H+ + Tetradecanoate (n-C14:0) | cytosol | 3.1.2.2 | IFJ82_RS10475 [WP_003619330_1] | -
Fatty-acid-CoA thioesterase (hexadecanoate) | H2O + Palmitoyl-CoA (n-C16:0CoA) -> CoA + H+ + Hexadecanoate (n-C16:0) | cytosol | 3.1.2.22 | IFJ82_RS10475 [WP_003619330_1] | -
Fatty-acid-CoA thioesterase (octadecanoate) | H2O + Stearoyl-CoA (n-C18:0CoA) -> CoA + H+ + Octadecanoate (n-C18:0) | cytosol | 3.1.2.2 | - | -
Fatty-acid-CoA ligase (dodecanoate transport via vectoral Co-A coupling) | ATP [cytosol] + CoA [cytosol] + Dodecanoate (n-C12:0) [periplasm] + H+ [periplasm] -> AMP [cytosol] + Dodecanoyl-CoA (n-C12:0CoA) [cytosol] + H+ [cytosol] + Diphosphate [cytosol] | several | - | - | -
Fatty-acid-CoA ligase (tetradecenoate transport via vectoral Co-A coupling) | ATP [cytosol] + CoA [cytosol] + H+ [periplasm] + Tetradecenoate (n-C14:1) [periplasm] -> AMP [cytosol] + H+ [cytosol] + Diphosphate [cytosol] + Tetradecenoyl-CoA (n-C14:1CoA) [cytosol] | several | - | - | -
Fatty-acid-CoA ligase (hexadecenoate transport via vectoral Co-A coupling) | ATP [cytosol] + CoA [cytosol] + H+ [periplasm] + Hexadecenoate (n-C16:1) [periplasm] -> AMP [cytosol] + H+ [cytosol] + Hexadecenoyl-CoA (n-C16:1CoA) [cytosol] + Diphosphate [cytosol] | several | - | - | -
Fatty-acid-CoA thioesterase (hexadecenoate) | H2O + Hexadecenoyl-CoA (n-C16:1CoA) -> CoA + H+ + Hexadecenoate (n-C16:1) | cytosol | - | IFJ82_RS10475 [WP_003619330_1] | -
Glucosamine-1-phosphate N-acetyltransferase | Acetyl-CoA + D-Glucosamine 1-phosphate -> N-Acetyl-D-glucosamine 1-phosphate + CoA + H+ | cytosol | 2.3.1.157 | WP_040510509.1 | -
UDP-N-acetylglucosamine diphosphorylase | N-Acetyl-D-glucosamine 1-phosphate + H+ + UTP -> Diphosphate + UDP-N-acetyl-D-glucosamine | cytosol | 2.7.7.23 | WP_040510509.1 | -
UDP-N-acetylglucosamine 1-carboxyvinyltransferase | Phosphoenolpyruvate + UDP-N-acetyl-D-glucosamine -> Phosphate + UDP-N-acetyl-3-O-(1-carboxyvinyl)-D-glucosamine | cytosol | 2.5.1.7 | WP_003622237.1 | -
UDP-N-acetylenolpyruvoylglucosamine reductase | H+ + NADPH + UDP-N-acetyl-3-O-(1-carboxyvinyl)-D-glucosamine -> NADP+ + UDP-N-acetylmuramate | cytosol | 1.3.1.98 | WP_003620575.1 | -
UDP-N-acetylmuramoyl-L-alanine synthetase | L-Alanine + ATP + UDP-N-acetylmuramate -> ADP + H+ + Phosphate + UDP-N-acetylmuramoyl-L-alanine | cytosol | 6.3.2.8 | murC [WP_003620573_1] | -
UDP-N-acetylmuramoyl-L-alanyl-D-glutamate synthetase | ATP + D-Glutamate + UDP-N-acetylmuramoyl-L-alanine -> ADP + H+ + Phosphate + UDP-N-acetylmuramoyl-L-alanyl-D-glutamate | cytosol | 6.3.2.9 | WP_003620566.1 | -
UDP-N-acetylmuramoyl-L-alanyl-D-glutamyl-meso-2,6-diaminopimelate synthetase | Meso-2,6-Diaminoheptanedioate + ATP + UDP-N-acetylmuramoyl-L-alanyl-D-glutamate -> ADP + H+ + Phosphate + UDP-N-acetylmuramoyl-L-alanyl-D-gamma-glutamyl-meso-2,6-diaminopimelate | cytosol | 6.3.2.13 | WP_003620560.1 | -
Alpha-D-glucose cytidylyltransferase | CTP + D-Glucose 1-phosphate + H+ <-> Diphosphate + CDP-glucose | cytosol | 2.7.7.33 | rfbF [WP_003619931_1] | -
CDP glucose 4 6 dehydratase | CDP-glucose -> H2O + CDP-4-dehydro-6-deoxy-D-glucose | cytosol | 4.2.1.45 | - | -
CDP 4 dehydro 6 deoxyglucose reductase | H+ + NADH + CDP-4-dehydro-6-deoxy-D-glucose -> H2O + NAD+ + CDP-4-dehydro-3-6-dideoxy-D-glucose | cytosol | - | - | -
CDP abequose synthase | H+ + NADH + CDP-4-dehydro-3-6-dideoxy-D-glucose -> NAD+ + CDP-abequose | cytosol | - | - | -
Abequosyl transferase | CDP-abequose + Undecaprenyl diphosphate galactose-rhamnose-mannose -> CDP + H+ + Undecaprenyl diphosphate galactose-rhamnose-mannose-abequose | cytosol | - | - | -
O-antigen Acetyl-Transferase | Acetyl-CoA + Undecaprenyl diphosphate galactose-rhamnose-mannose-abequose -> CoA + Undecaprenyl diphosphate galactose-rhamnose-mannose-abequose-acetyl | cytosol | - | - | -
Glucose-1-phosphate thymidylyltransferase | DTTP + D-Glucose 1-phosphate + H+ -> DTDPglucose + Diphosphate | cytosol | 2.7.7.24 | rfbF [WP_003619931_1] or rfbA [WP_040510293_1] | -
DTDPglucose 4,6-dehydratase | DTDPglucose -> DTDP-4-dehydro-6-deoxy-D-glucose + H2O | cytosol | 4.2.1.46 | WP_003616680.1 | -
DTDP-4-dehydrorhamnose 3,5-epimerase | DTDP-4-dehydro-6-deoxy-D-glucose -> DTDP-4-dehydro-6-deoxy-L-mannose | cytosol | 5.1.3.13 | WP_003616814.1 or WP_003619923.1 | -
DTDP-4-dehydrorhamnose reductase | DTDP-4-dehydro-6-deoxy-L-mannose + H+ + NADPH -> DTDP-L-rhamnose + NADP+ | cytosol | 1.1.1.133 | WP_003616816.1 | -
Rhamnosyl transferase | DTDP-L-rhamnose + Undecaprenyl diphosphate galactose -> DTDP + H+ + Undecaprenyl diphosphate galactose-rhamnose | cytosol | - | - | -
Mannosyl transferase | GDP-D-mannose + Undecaprenyl diphosphate galactose-rhamnose -> GDP + H+ + Undecaprenyl diphosphate galactose-rhamnose-mannose | cytosol | - | - | -
UTP-glucose-1-phosphate uridylyltransferase (irreversible) | D-Glucose 1-phosphate + H+ + UTP -> Diphosphate + UDPglucose | cytosol | 2.7.7.9 | WP_040511958.1 | -
UDPglucose 6-dehydrogenase | H2O + 2 NAD+ + UDPglucose -> 3 H+ + 2 NADH + UDP-D-glucuronate | cytosol | 1.1.1.22 | WP_003619519.1 | -
Glutamine-fructose-6-phosphate transaminase | D-Fructose 6-phosphate + L-Glutamine -> D-Glucosamine 6-phosphate + L-Glutamate | cytosol | 2.6.1.16 | WP_003618397.1 | -
Phosphoglucosamine mutase | D-Glucosamine 1-phosphate <-> D-Glucosamine 6-phosphate | cytosol | 5.4.2.10 | WP_003619969.1 or WP_040511108.1 | -
Glutamate racemase | D-Glutamate <-> L-Glutamate | cytosol | 5.1.1.3 | WP_003620356.1 | -
Murein D,D-carboxypeptidase (murein5px4p) (periplasm) | H2O + Two disacharide linked murein units, pentapeptide crosslinked tetrapeptide (A2pm->D-ala) (middle of chain) -> D-Alanine + Two disacharide linked murein units, tetrapeptide corsslinked tetrapeptide (A2pm->D-ala) (middle of chain) | extracellular space | 3.4.16.4 | IFJ82_RS04830 [WP_040512541_1] | -
Murein D,D-carboxypeptidase (murein5px4px4p) (periplasm) | H2O + Three disacharide linked murein units (pentapeptide crosslinked tetrapeptide (A2pm->D-ala) tetrapeptide corsslinked tetrapeptide (A2pm->D-ala)) (middle of chain) -> D-Alanine + Three disacharide linked murein units (tetrapeptide crosslinked tetrapeptide (A2pm->D-ala) & tetrapeptide corsslinked tetrapeptide (A2pm->D-ala)) (middle of chain) | extracellular space | 3.4.16.4 | IFJ82_RS04830 [WP_040512541_1] | -
Murein D,D-carboxypeptidase (murein5p5p) (periplasm) | H2O + Two linked disacharide pentapeptide murein units (uncrosslinked, middle of chain) -> D-Alanine + Two linked disacharide pentapeptide and tetrapeptide murein units (uncrosslinked, middle of chain) | extracellular space | 3.4.16.4 | IFJ82_RS04830 [WP_040512541_1] | -
Murein D,D-carboxypeptidase (murein5p4p) (periplasm) | H2O + Two linked disacharide pentapeptide and tetrapeptide murein units (uncrosslinked, middle of chain) -> D-Alanine + Two linked disacharide tetrapeptide murein units (uncrosslinked, middle of chain) | extracellular space | 3.4.16.4 | IFJ82_RS04830 [WP_040512541_1] | -
Murein D,D-carboxypeptidase (murein5p3p) (periplasm) | H2O + Two linked disacharide pentapeptide and tripeptide murein units (uncrosslinked, middle of chain) -> D-Alanine + Two linked disacharide tetrapeptide and tripeptide murein units (uncrosslinked, middle of chain) | extracellular space | 3.4.16.4 | IFJ82_RS04830 [WP_040512541_1] | -
Myo-inositol 1-phosphatase | H2O + 1D-myo-Inositol 1-phosphate -> Myo-Inositol + Phosphate | cytosol | 3.1.3.25 | IFJ82_RS15130 [WP_003617334_1] or IFJ82_RS13000 [WP_003617960_1] or WP_003620031.1 | -
Undecaprenyl-diphosphatase | H2O + Undecaprenyl diphosphate -> H+ + Phosphate + Undecaprenyl phosphate | cytosol | - | WP_003620399.1 | -
Undecaprenol-phosphate galactosephosphotransferase | 2 H+ + Undecaprenyl phosphate + UDPgalactose -> UMP + Undecaprenyl diphosphate galactose | cytosol | - | - | -
Undecaprenyl phosphate 4-amino-4-deoxy L-arabinose synthase | Undecaprenyl phosphate + Uridine 5''-diphospho-{beta}-4-deoxy-4-amino-L-arabinose -> Undecaprenyl phosphate-4-amino-4-deoxy-L-arabinose + UDP | cytosol | - | - | -
Undecaprenyl-diphosphatase (periplasm) | H2O + Undecaprenyl diphosphate -> H+ + Phosphate + Undecaprenyl phosphate | extracellular space | - | WP_003620399.1 | -
GDP-mannose phyrophosphatase | GDP-D-mannose + H2O -> GMP + 2 H+ + D-Mannose 1-phosphate | cytosol | 3.6.1.21 | - | -
Mannose-1-phosphate guanylyltransferase (GDP) | GDP + H+ + D-Mannose 1-phosphate -> GDP-D-mannose + Phosphate | cytosol | 2.7.7.22 | IFJ82_RS00980 [WP_003616768_1] or IFJ82_RS03640 [WP_003622000_1] | -

Genes: fabZ, WP_003616505.1, fabG, WP_003621413.1, WP_003621538.1, WP_040511756.1, WP_003618478.1, WP_003620576.1, WP_003621306.1, WP_040511991.1, IFJ82_RS10640, WP_003619281.1, IFJ82_RS10475, WP_040510509.1, rfbF, rfbA, WP_040511958.1, WP_003618397.1, WP_003620356.1, IFJ82_RS00980, IFJ82_RS03640, IFJ82_RS04830, IFJ82_RS15130, IFJ82_RS13000, WP_003620031.1, mraY, WP_003619969.1, WP_040511108.1, WP_003616814.1, WP_003619923.1, WP_003616816.1, WP_003616680.1, WP_003620560.1, WP_003622237.1, murG, WP_003620566.1, murC, WP_003620575.1, WP_003620399.1, WP_003619519.1, WP_003620562.1

Subsystem: Cell Envelope Biosynthesis